2-deoxy-D-ribose 1-phosphate degradation in Arthrobacter terricola

Class: Carbohydrate degradation. Proteins placed by automatic annotation (unreviewed entries).

Sub-pathway: D-glyceraldehyde 3-phosphate and acetaldehyde from 2-deoxy-alpha-D-ribose 1-phosphate
Step 2 of 2: deoxyribose-phosphate aldolase (EC 4.1.2.4). Genes: deoC (E1809_25840, A0A4R5K546)
  2-deoxy-D-ribose 5-phosphate = D-glyceraldehyde 3-phosphate + acetaldehyde [RHEA:12821]
